# Relch
Organism: Rattus norvegicus (translated from human by orthology)
Identifier: A0A8I5ZRA1

Regulation collected from pathway and interaction resources:
1. A0A0G2JSI8 regulates transcription of Relch [HTRIdb; PMID 20610535]